Triacylglycerol biosynthesis in Streptomyces cadmiisoli

Class: Glycerolipid metabolism. Proteins placed by automatic annotation (unreviewed entries).

Member: diacylglycerol O-acyltransferase (EC 2.3.1.20). Genes: DN051_07060 (A0A2Z4IUY6)
  an acyl-CoA + a 1,2-diacyl-sn-glycerol = a triacyl-sn-glycerol + CoA [RHEA:10868]
Other members. Genes: DN051_37215 (A0A2Z4J8W4), DN051_32655 (A0A2Z4JC31)
